Organism: Saccharothrix violaceirubra. Proteins placed by automatic annotation (unreviewed entries).

Member: beta-ketoacyl-[acyl-carrier-protein] synthase III (EC 2.3.1.180). Genes: fabH (F4559_005139, A0A7W7T764)
  malonyl-[ACP] + acetyl-CoA + H(+) = 3-oxobutanoyl-[ACP] + CO2 + CoA [RHEA:12080]
Other members. Genes: acpP (F4559_004647, A0A7W7T652), acpP (F4559_005140, A0A7W7T7I9)

Pathway: fatty acid biosynthesis (lipid metabolism) in Saccharothrix violaceirubra.
